RNA biosynthesis > RNA polymerase II-dependent transcription > RNA polymerase-II phosphorylation/dephosphorylation > group-III phosphatase
Malus domestica, MapMan bin assignment (PLAZA 5.0)

Identifier: 15.3.2.4
Parent bin: RNA biosynthesis > RNA polymerase II-dependent transcription > RNA polymerase-II phosphorylation/dephosphorylation

Genes assigned to this bin (4):
MD05G1291500, MD10G1267500, MD13G1118600, MD16G1118800
